A KEGG organism pathway
Organism: Faecalibaculum rodentium (Prokaryotes > Bacteria > other Bacillota > Faecalibaculum)
Derived from the reference map by orthology, which does not show that the pathway is active here.

[Reactions]
  5-Deoxy-D-glucuronate <=> 2-Deoxy-5-keto-D-gluconic acid (R08503, EC 5.3.1.30). Catalysed by 5-deoxy-glucuronate isomerase: AALO17_03940.
  Glycerone phosphate => D-Glyceraldehyde 3-phosphate. D-Glyceraldehyde 3-phosphate <=> Glycerone phosphate (R01015, EC 5.3.1.1). Catalysed by triosephosphate isomerase (TIM): AALO17_04900.
  scyllo-Inositol <=> 2,4,6/3,5-Pentahydroxycyclohexanone. scyllo-Inositol + NADP+ <=> 2,4,6/3,5-Pentahydroxycyclohexanone + NADPH + H+ (R09954, EC 1.1.1.-). Catalysed by scyllo-inositol 2-dehydrogenase (NADP+): AALO17_08870, AALO17_09870.

This pathway is Inositol phosphate metabolism - Faecalibaculum rodentium.
KEGG pathway fro00562
Class: Metabolism > Carbohydrate metabolism
